Galactose metabolism - Isorropodon fossajaponicum endosymbiont
KEGG pathway ifo00052
Organism: Isorropodon fossajaponicum endosymbiont (Prokaryotes > Bacteria > other Gammaproteobacteria > unclassified Gammaproteobacteria)
The steps and any description are KEGG's general ones. This genome's genes are matched to them by orthology.
Class: Metabolism > Carbohydrate metabolism

Reactions
  D-Tagatose 6-phosphate <=> D-Tagatose 1,6-bisphosphate. D-Tagatose 6-phosphate + ATP <=> D-Tagatose 1,6-bisphosphate + ADP (R03236, EC 2.7.1.11). Catalysed by ATP-dependent phosphofructokinase / diphosphate-dependent phosphofructokinase: pfkA (CVFO_0399).
  D-Glucose 1-phosphate <=> UDP-glucose. UTP + D-Glucose 1-phosphate <=> Diphosphate + UDP-glucose (R00289, EC 2.7.7.9). Catalysed by UTP--glucose-1-phosphate uridylyltransferase: galU (CVFO_0706).
  D-Glucose 1-phosphate <=> alpha-D-Glucose 6-phosphate (R00959, EC 5.4.2.2). Catalysed by phosphomannomutase / phosphoglucomutase: pgm (CVFO_0451).
